Organism: Okeania hirsuta. Proteins placed by automatic annotation (unreviewed entries).

Sub-pathway: agmatine from L-arginine
Step 1 of 1: arginine decarboxylase (EC 4.1.1.19). Genes: speA (D5R40_08960, A0A3N6NQU5)
  L-arginine + H(+) = agmatine + CO2 [RHEA:17641]

Pathway: agmatine biosynthesis (amine and polyamine biosynthesis) in Okeania hirsuta.
